A KEGG organism pathway
Organism: Paenibacillus kyungheensis (Prokaryotes > Bacteria > Bacilli > Paenibacillus)
Derived from the reference map by orthology, which does not show that the pathway is active here.
Only part of this genome's gene assignments is listed here.

[Reactions]
- 4-Hydroxy-2-oxopentanoate => Pyruvate + Acetaldehyde. Acetaldehyde + Pyruvate <=> 4-Hydroxy-2-oxopentanoate (R00750, EC 4.1.3.39). Catalysed by 4-hydroxy 2-oxovalerate aldolase: PQ456_06635.
- 4-Methylcatechol => 2-Hydroxy-5-methyl-cis,cis-muconic semialdehyde. 4-Methylcatechol + Oxygen <=> 2-Hydroxy-5-methyl-cis,cis-muconic semialdehyde (R05295, EC 1.13.11.2). Catalysed by catechol 2,3-dioxygenase: PQ456_10410.
- 2,3-Dihydroxytoluene => 2-Hydroxy-6-keto-2,4-heptadienoate. 2,3-Dihydroxytoluene + Oxygen <=> 2-Hydroxy-6-keto-2,4-heptadienoate (R04089, EC 1.13.11.2). Catalysed by catechol 2,3-dioxygenase: PQ456_10410.

Name of this pathway: Xylene degradation - Paenibacillus kyungheensis
KEGG pathway pka00622
Class: Metabolism > Xenobiotics biodegradation and metabolism
